Fructose and mannose metabolism - Natronosalvus halobius
KEGG pathway halv00051
Organism: Natronosalvus halobius (Prokaryotes > Archaea > Methanobacteriota > Natronosalvus)
Genes are placed on KEGG's reference pathway by orthology. The organism may not use every step.
Class: Metabolism > Carbohydrate metabolism

## Reactions
* D-Mannose 6-phosphate <=> D-Mannose 1-phosphate (R01818, EC 5.4.2.8). Catalysed by phosphomannomutase / phosphoglucomutase: glmM (NGM15_13615), glmM (NGM15_15720).
* D-Fructose => D-Fructose 6-phosphate. ATP + D-Fructose <=> ADP + D-Fructose 6-phosphate (R00760, EC 2.7.1.4). Catalysed by fructokinase: NGM15_07800.
* D-Fructose 1,6-bisphosphate => D-Fructose 6-phosphate. D-Fructose 1,6-bisphosphate + H2O <=> D-Fructose 6-phosphate + Orthophosphate (R00762, EC 3.1.3.11). Catalysed by fructose-1,6-bisphosphatase I: NGM15_09725.
* D-Fructose 1,6-bisphosphate <=> D-Glyceraldehyde 3-phosphate. D-Fructose 1,6-bisphosphate <=> Glycerone phosphate + D-Glyceraldehyde 3-phosphate (R01068, EC 4.1.2.13). Catalysed by fructose-bisphosphate aldolase, class I: NGM15_09720; fructose-bisphosphate aldolase / 2-amino-3,7-dideoxy-D-threo-hept-6-ulosonate synthase: NGM15_09285.
* D-Glyceraldehyde 3-phosphate <=> Glycerone phosphate (R01015, EC 5.3.1.1). Catalysed by triosephosphate isomerase (TIM): tpiA (NGM15_05605).
* D-Fructose 1-phosphate <=> Glycerone phosphate + D-Glyceraldehyde (R02568, EC 4.1.2.13). Catalysed by fructose-bisphosphate aldolase, class I: NGM15_09720; fructose-bisphosphate aldolase / 2-amino-3,7-dideoxy-D-threo-hept-6-ulosonate synthase: NGM15_09285.
